ecModel_batch_improved (Yeast-Species-GEMs, ec_Eremothecium_sinecaudum_GEM): Fructose and mannose metabolism
Organism: Eremothecium sinecaudum
29 reactions and 15 genes.

1. D-sorbitol dehydrogenase (D-fructose producing) (r_0323), EC 1.1.1.14
   D-glucitol + NAD => D-fructose + H+ + NADH  (cytoplasm)
   Genes: A0A0X8HRM5_9SACH

2. hexokinase (D-fructose:ATP) (No1) (r_0533No1)
   ATP + D-fructose + 4.9781e-06 prot_A0A0X8HVU3 => ADP + D-fructose 6-phosphate + H+  (cytoplasm)
   Genes: A0A0X8HVU3_9SACH

3. 6-phosphofructo-2-kinase (r_0090), EC 2.7.1.105
   ATP + D-fructose 6-phosphate => ADP + beta-D-fructose 2,6-bisphosphate + H+  (cytoplasm)
   Genes: A0A0X8HU69_9SACH or A0A109UWG2_9SACH

4. fructose-2,6-bisphosphate 2-phosphatase (r_0448), EC 3.1.3.46
   beta-D-fructose 2,6-bisphosphate + H2O => D-fructose 6-phosphate + phosphate  (cytoplasm)
   Genes: AW171_hschr63812 or A0A0X8HW20_9SACH

5. mannose-6-phosphate isomerase (reversible) (r_0723_REV), EC 5.3.1.8
   D-fructose 6-phosphate => D-mannose 6-phosphate  (cytoplasm)
   Genes: A0A120K283_9SACH

6. mannose-6-phosphate isomerase (r_0723), EC 5.3.1.8
   D-mannose 6-phosphate => D-fructose 6-phosphate  (cytoplasm)
   Genes: A0A120K283_9SACH

7. phosphofructokinase (arm) (arm_r_0886)
   ATP + D-fructose 6-phosphate => pmet_r_0886  (cytoplasm)
   Genes: A0A0X8HTZ2_9SACH or A0A0X8HRZ5_9SACH

8. phosphofructokinase (No1) (r_0886No1)
   pmet_r_0886 + 7.7809e-07 prot_A0A0X8HTZ2 => ADP + D-fructose 1,6-bisphosphate + H+  (cytoplasm)
   Genes: A0A0X8HTZ2_9SACH

9. fructose-bisphosphatase (r_0449), EC 3.1.3.11
   D-fructose 1,6-bisphosphate + H2O => D-fructose 6-phosphate + phosphate  (cytoplasm)
   Genes: A0A109UWM0_9SACH

10. fructose-bisphosphate aldolase (No1) (r_0450No1)
   D-fructose 1,6-bisphosphate + 4.3066e-06 prot_A0A0X8HSX2 => dihydroxyacetone phosphate + glyceraldehyde 3-phosphate  (cytoplasm)
   Genes: A0A0X8HSX2_9SACH

11. triose-phosphate isomerase (No1) (r_1054No1)
   dihydroxyacetone phosphate + 5.5556e-07 prot_A0A109V039 => glyceraldehyde 3-phosphate  (cytoplasm)
   Genes: A0A109V039_9SACH

12. fructose-bisphosphate aldolase (reversible) (No1) (r_0450_REVNo1)
   dihydroxyacetone phosphate + glyceraldehyde 3-phosphate + 0.13889 prot_A0A0X8HSX2 => D-fructose 1,6-bisphosphate  (cytoplasm)
   Genes: A0A0X8HSX2_9SACH

13. triose-phosphate isomerase (reversible) (No1) (r_1054_REVNo1)
   glyceraldehyde 3-phosphate + 1.6633e-08 prot_A0A109V039 => dihydroxyacetone phosphate  (cytoplasm)
   Genes: A0A109V039_9SACH

14. D-fructose 1-phosphate D-glyceraldehyde-3-phosphate-lyase (reversible) (No1) (r_0322_REVNo1)
   D-glyceraldehyde + dihydroxyacetone phosphate + 0.13889 prot_A0A0X8HSX2 => D-fructose 1-phosphate  (cytoplasm)
   Genes: A0A0X8HSX2_9SACH

15. D-fructose 1-phosphate D-glyceraldehyde-3-phosphate-lyase (No1) (r_0322No1)
   D-fructose 1-phosphate + 4.5687e-05 prot_A0A0X8HSX2 => D-glyceraldehyde + dihydroxyacetone phosphate  (cytoplasm)
   Genes: A0A0X8HSX2_9SACH

16. sedoheptulose 1,7-bisphosphate D-glyceraldehyde-3-phosphate-lyase (reversible) (No1) (r_0990_REVNo1)
   D-erythrose 4-phosphate + dihydroxyacetone phosphate + 0.13889 prot_A0A0X8HSX2 => sedoheptulose 1,7-bisphosphate  (cytoplasm)
   Genes: A0A0X8HSX2_9SACH

17. sedoheptulose 1,7-bisphosphate D-glyceraldehyde-3-phosphate-lyase (No1) (r_0990No1)
   sedoheptulose 1,7-bisphosphate + 0.092593 prot_A0A0X8HSX2 => D-erythrose 4-phosphate + dihydroxyacetone phosphate  (cytoplasm)
   Genes: A0A0X8HSX2_9SACH

18. phosphofructokinase (No2) (r_0886No2)
   pmet_r_0886 + 7.7809e-07 prot_A0A0X8HRZ5 => ADP + D-fructose 1,6-bisphosphate + H+  (cytoplasm)
   Genes: A0A0X8HRZ5_9SACH

19. phosphomannomutase (reversible) (No1) (r_0902_REVNo1)
   D-mannose 6-phosphate + 2.775e-05 prot_A0A109UYP8 => D-mannose 1-phosphate  (cytoplasm)
   Genes: A0A109UYP8_9SACH

20. mannose-1-phosphate guanylyltransferase (r_0722), EC 2.7.7.13
   D-mannose 1-phosphate + GTP + H+ => diphosphate + GDP-alpha-D-mannose  (cytoplasm)
   Genes: A0A109UWA1_9SACH

21. phosphomannomutase (No1) (r_0902No1)
   D-mannose 1-phosphate + 6.3131e-05 prot_A0A109UYP8 => D-mannose 6-phosphate  (cytoplasm)
   Genes: A0A109UYP8_9SACH

22. L-sorbitol dehydrogenase (L-sorbose-producing) (r_0691), EC 1.1.1.14
   L-glucitol + NAD => H+ + L-sorbose + NADH  (cytoplasm)
   Genes: A0A0X8HRM5_9SACH

23. hexokinase (D-glucose:ATP) (arm) (arm_r_0534)
   ATP + D-glucose => pmet_r_0534  (cytoplasm)
   Genes: AW171_hschr31335 or A0A0X8HVU3_9SACH

24. hexokinase (D-glucose:ATP) (No1) (r_0534No1)
   pmet_r_0534 + 4.9781e-06 prot_A0A109UY77 => ADP + D-glucose 6-phosphate + H+  (cytoplasm)
   Genes: AW171_hschr31335

25. hexokinase (D-glucose:ATP) (No2) (r_0534No2)
   4.9781e-06 prot_A0A0X8HVU3 + pmet_r_0534 => ADP + D-glucose 6-phosphate + H+  (cytoplasm)
   Genes: A0A0X8HVU3_9SACH

26. hexokinase (D-mannose:ATP) (No1) (r_0535No1)
   ATP + D-mannose + 4.9781e-06 prot_A0A0X8HVU3 => ADP + D-mannose 6-phosphate + H+  (cytoplasm)
   Genes: A0A0X8HVU3_9SACH

27. phosphofructokinase (s7p) (arm) (arm_r_0887)
   ATP + sedoheptulose 7-phosphate => pmet_r_0887  (cytoplasm)
   Genes: A0A0X8HTZ2_9SACH or A0A0X8HRZ5_9SACH

28. phosphofructokinase (s7p) (No1) (r_0887No1)
   7.7809e-07 prot_A0A0X8HTZ2 + pmet_r_0887 => ADP + H+ + sedoheptulose 1,7-bisphosphate  (cytoplasm)
   Genes: A0A0X8HTZ2_9SACH

29. phosphofructokinase (s7p) (No2) (r_0887No2)
   7.7809e-07 prot_A0A0X8HRZ5 + pmet_r_0887 => ADP + H+ + sedoheptulose 1,7-bisphosphate  (cytoplasm)
   Genes: A0A0X8HRZ5_9SACH

Genes: A0A0X8HU69_9SACH, A0A109UWG2_9SACH, A0A0X8HRM5_9SACH, AW171_hschr63812, A0A0X8HW20_9SACH, A0A109UWM0_9SACH, A0A109UWA1_9SACH, A0A120K283_9SACH, A0A0X8HSX2_9SACH, A0A0X8HVU3_9SACH, AW171_hschr31335, A0A0X8HTZ2_9SACH, A0A0X8HRZ5_9SACH, A0A109UYP8_9SACH, A0A109V039_9SACH